beta-Alanine metabolism - Mixta hanseatica
KEGG pathway mhan00410
Organism: Mixta hanseatica (Prokaryotes > Bacteria > Enterobacteria > Mixta)
Genes are placed on KEGG's reference pathway by orthology. The organism may not use every step.
Only part of this genome's gene assignments is listed here.
Class: Metabolism > Metabolism of other amino acids

[Reactions]
Propenoyl-CoA <=> 3-Hydroxypropionyl-CoA. 3-Hydroxypropionyl-CoA <=> Propenoyl-CoA + H2O (R03045, EC 4.2.1.17). Catalysed by 3-hydroxyacyl-CoA dehydrogenase / enoyl-CoA hydratase / 3-hydroxybutyryl-CoA epimerase: fadJ (K6958_14235); 3-hydroxyacyl-CoA dehydrogenase / enoyl-CoA hydratase / 3-hydroxybutyryl-CoA epimerase / enoyl-CoA isomerase: fadB (K6958_18920).
3-Oxopropanoate => Acetyl-CoA. 3-Oxopropanoate + CoA + NAD+ <=> Acetyl-CoA + CO2 + NADH + H+ (R00705, EC 1.2.1.18, 1.2.1.27). Catalysed by malonate-semialdehyde dehydrogenase (acetylating) / methylmalonate-semialdehyde dehydrogenase: K6958_01200.
3-Oxopropanoate => Acetyl-CoA. 3-Oxopropanoate + CoA + NADP+ <=> Acetyl-CoA + CO2 + NADPH + H+ (R00706, EC 1.2.1.18). Catalysed by malonate-semialdehyde dehydrogenase (acetylating) / methylmalonate-semialdehyde dehydrogenase: K6958_01200.
beta-Alanine <=> 3-Oxopropanoate. beta-Alanine + 2-Oxoglutarate <=> 3-Oxopropanoate + L-Glutamate (R00908, EC 2.6.1.19). Catalysed by 4-aminobutyrate aminotransferase / (S)-3-amino-2-methylpropionate transaminase / 5-aminovalerate transaminase: gabT (K6958_13020).
beta-Alanine => Pantothenate. ATP + (R)-Pantoate + beta-Alanine <=> AMP + Diphosphate + Pantothenate (R02473, EC 6.3.2.1). Catalysed by pantoate--beta-alanine ligase: panC (K6958_04255).
L-Aspartate => beta-Alanine. L-Aspartate <=> beta-Alanine + CO2 (R00489, EC 4.1.1.11). Catalysed by aspartate 1-decarboxylase: panD (K6958_04250).
5,6-Dihydrouracil <=> 3-Ureidopropionate. 5,6-Dihydrouracil + H2O <=> 3-Ureidopropionate (R02269, EC 3.5.2.2). Catalysed by dihydropyrimidinase: hydA (K6958_05360).
